Xylene degradation - Streptococcus parauberis
KEGG pathway stk00622
Organism: Streptococcus parauberis (Prokaryotes > Bacteria > Bacilli > Streptococcus)
Projected from a reference pathway through KEGG orthologs, so not all of it need apply to this organism.
Class: Metabolism > Xenobiotics biodegradation and metabolism

Reactions
* 4-Methylcatechol => 2-Hydroxy-5-methyl-cis,cis-muconic semialdehyde. 4-Methylcatechol + Oxygen <=> 2-Hydroxy-5-methyl-cis,cis-muconic semialdehyde (R05295, EC 1.13.11.2). Catalysed by catechol 2,3-dioxygenase: STP_1780.
* 2-Hydroxy-5-methyl-cis,cis-muconate <=> 2-Oxo-5-methyl-cis-muconate (R05389, EC 5.3.2.6). Catalysed by 4-oxalocrotonate tautomerase: STP_0680.
* 2,3-Dihydroxytoluene => 2-Hydroxy-6-keto-2,4-heptadienoate. 2,3-Dihydroxytoluene + Oxygen <=> 2-Hydroxy-6-keto-2,4-heptadienoate (R04089, EC 1.13.11.2). Catalysed by catechol 2,3-dioxygenase: STP_1780.
